Isopentenyl diphosphate biosynthesis via DXP pathway in Vigna unguiculata

Class: Isoprenoid biosynthesis. Proteins placed by automatic annotation (unreviewed entries).

Sub-pathway: isopentenyl diphosphate from 1-deoxy-D-xylulose 5-phosphate
Step 1 of 6: 1-deoxy-D-xylulose-5-phosphate reductoisomerase (EC 1.1.1.267). Genes: DEO72_LG2g1399 (A0A4D6KXE3)
  2-C-methyl-D-erythritol 4-phosphate + NADP(+) = 1-deoxy-D-xylulose 5-phosphate + NADPH + H(+) [RHEA:13717]
Step 4 of 6: 2-C-methyl-D-erythritol 2,4-cyclodiphosphate synthase (EC 4.6.1.12). Genes: DEO72_LG4g2651 (A0A4D6LUQ5)
  4-CDP-2-C-methyl-D-erythritol 2-phosphate = 2-C-methyl-D-erythritol 2,4-cyclic diphosphate + CMP [RHEA:23864]

Not placed at a step:
Other members. Genes: DEO72_LG2g180 (A0A4D6KQM3)
